Organism: Selaginella moellendorffii
Source: MapMan bin assignment (PLAZA 5.0)

Genes assigned to this bin (1):
- SMO276G0054

MapMan bin: Cell cycle organisation > organelle division > plastid division > FtsZ ring placement > MinD-interacting factor (MCD1)
Identifier: 13.6.1.2.2
Parent bin: Cell cycle organisation > organelle division > plastid division > FtsZ ring placement
